Pyrimidine metabolism in Adiantum capillus-veneris
Subsystem of Model Exported from COBRA Toolbox (emilpaulitz/PCM), a genome-scale metabolic model of Adiantum capillus-veneris. It holds 31 reactions and 152 genes.

1. 5,6-Dihydrouracil:NADP+ oxidoreductase (R00978), EC 1.3.1.2
   NADP+ + 5,6-Dihydrouracil <=> NADPH + H+, proton + Uracil  (chloroplast)
   Genes: At3g17810

2. ATP:dTDP phosphotransferase (R02093), EC 2.7.4.6
   Adenosine 5-triphosphate + H+, proton + dTDP <=> Adenosine 5-diphosphate + dTTP  (chloroplast)
   Genes: At4g11010 or At5g63310 or At4g23900

3. ATP:UMP phosphotransferase (R00158), EC 2.7.4.14, 2.7.4.22
   Adenosine 5-triphosphate + Uridine 5-phosphate <=> Adenosine 5-diphosphate + Uridine diphosphate  (chloroplast)
   Genes: At3g18680

4. ATP:dCDP phosphotransferase (R02326), EC 2.7.4.6
   Adenosine 5-triphosphate + H+, proton + dCDP <=> Adenosine 5-diphosphate + dCTP  (chloroplast)
   Genes: At4g11010 or At5g63310 or At4g23900

5. ATP:dUDP phosphotransferase (R02331), EC 2.7.4.6
   Adenosine 5-triphosphate + dUDP <=> Adenosine 5-diphosphate + dUTP  (chloroplast)
   Genes: At4g11010 or At5g63310 or At4g23900

6. ATP:CMP phosphotransferase (R00512), EC 2.7.4.14, 2.7.4.25
   Adenosine 5-triphosphate + Cytidine 5-monophosphate <=> Adenosine 5-diphosphate + CDP  (chloroplast)
   Genes: A0A699GDF5
   Note: Imported from aragem model, gpr from Uniprot

7. ATP:CDP phosphotransferase (R00570), EC 2.7.4.6
   Adenosine 5-triphosphate + CDP => Adenosine 5-diphosphate + Cytidine triphosphate  (chloroplast)
   Genes: LOC147449421 [GOP47_0010487]

8. 2'-deoxycytidine diphosphate:oxidized-thioredoxin 2'-oxidoreductase (R02024), EC 1.17.4.1
   3 H+, proton + CDP + Thioredoxin => H2O, water + dCDP + Thioredoxin disulfide  (chloroplast)
   Note: Evidence and GPR from Uniprot or BRENDA

9. cytidine-5'-monophosphate phosphohydrolase (R00511), EC 3.1.3.5, 3.1.3.91
   H2O, water + Cytidine 5-monophosphate => Orthophosphate + Cytidine  (chloroplast)
   Genes: GRMZM2G044819_T01.CDS or GRMZM2G044819_T02.CDS or GRMZM2G044819_T03.CDS
   Note: Evidence and GPR from Uniprot or BRENDA

10. ATP:cytidine 5'-phosphotransferase (R00513), EC 2.7.1.213, 2.7.1.48
   Adenosine 5-triphosphate + Cytidine => Adenosine 5-diphosphate + Cytidine 5-monophosphate + H+, proton  (chloroplast)
   Genes: At3g27190 or At5g40870
   Note: Imported from aragem model, gpr from Uniprot

11. ATP:dTMP phosphotransferase (R02094), EC 2.7.4.12, 2.7.4.9
   Adenosine 5-triphosphate + H+, proton + dTMP => Adenosine 5-diphosphate + dTDP  (chloroplast)
   Note: Imported from aragem model, gpr from Uniprot

12. ATP:deoxyuridine 5'-phosphotransferase (R02099), EC 2.7.1.145, 2.7.1.21
   Adenosine 5-triphosphate + H+, proton + Deoxyuridine => Adenosine 5-diphosphate + dUMP  (chloroplast)
   Note: Imported from aragem model, gpr from Uniprot

13. 5,10-methylenetetrahydrofolate,NADPH:dUMP C-methyltransferase (R06613), EC 2.1.1.148
   NADPH + H+, proton + 5,10-Methylenetetrahydrofolate + dUMP => NADP+ + 5,6,7,8-Tetrahydrofolate + dTMP  (chloroplast)
   Genes: GRMZM2G003109_T01.CDS or GRMZM2G161337_T02.CDS or GRMZM2G161337_T01.CDS or GRMZM2G161337_T03.CDS or AC206201.3_FGT004.CDS
   Note: Evidence and GPR from Uniprot or BRENDA

14. dUTP nucleotidohydrolase (R02100), EC 3.6.1.23
   H2O, water + H+, proton + dUTP => Diphosphate, Pyrophosphate + dUMP  (chloroplast)
   Genes: unknown gene
   Note: Evidence and GPR from Uniprot or BRENDA

15. UMP:diphosphate phospho-alpha-D-ribosyltransferase (R00966), EC 2.4.2.9
   Diphosphate, Pyrophosphate + Uridine 5-phosphate <=> Uracil + 5-Phosphoribosyl 1-pyrophosphate  (chloroplast)
   Genes: At3g53900

16. uracil hydro-lyase (adding D-ribose 5-phosphate;pseudouridine-5'-phosphate-forming) (R01055), EC 4.2.1.70
   2 H+, proton + Uracil + D-Ribose 5-phosphate <=> H2O, water + Pseudouridine 5'-phosphate  (chloroplast)
   Genes: Potri.013G154200 or Potri.009G048600 or Potri.002G014366 or Potri.005G199300 or Potri.002G014432 or Potri.005G247000 or Potri.001G254001
   Note: Evidence and GPR from Uniprot or BRENDA

17. uridine 5'-monophosphate phosphohydrolase (R00963), EC 3.1.3.5
   H2O, water + Uridine 5-phosphate => Orthophosphate + Uridine  (chloroplast)
   Genes: GRMZM2G044819_T01.CDS or GRMZM2G044819_T02.CDS or GRMZM2G044819_T03.CDS
   Note: Evidence and GPR from Uniprot or BRENDA

18. ATP:uridine 5'-phosphotransferase (R00964), EC 2.7.1.213, 2.7.1.48
   Adenosine 5-triphosphate + Uridine => Adenosine 5-diphosphate + H+, proton + Uridine 5-phosphate  (chloroplast)
   Genes: At3g27190 or At5g40870
   Note: Imported from aragem model, gpr from Uniprot

19. 3-ureidopropanoate amidohydrolase (R00905), EC 3.5.1.6
   H2O, water + H+, proton + 3-Ureidopropionate => CO2, carbon dioxide + Ammonia + beta-Alanine  (chloroplast)
   Genes: unknown gene
   Note: Evidence and GPR from Uniprot or BRENDA

20. cytidine aminohydrolase (R01878), EC 3.5.4.5
   H2O, water + H+, proton + Cytidine => Ammonia + Uridine  (chloroplast)
   Genes: Potri.006G150600 or Potri.018G066400
   Note: Evidence and GPR from Uniprot or BRENDA

21. GTP:uridine 5'-phosphotransferase (R00968), EC 2.7.1.48
   Guanosine triphosphate + Uridine => Guanosine diphosphate + H+, proton + Uridine 5-phosphate  (chloroplast)
   Genes: At3g27190 or At5g40870
   Note: Imported from aragem model, gpr from Uniprot

22. UTP:formate 2'-oxidoreductase (R11635), EC 1.1.98.6
   Formate + Uridine triphosphate + H+, proton => H2O, water + CO2, carbon dioxide + dUTP  (chloroplast)
   Note: Evidence and GPR from Uniprot or BRENDA

23. dUTP nucleotidohydrolase (R02330), EC 3.6.1.39
   H2O, water + dUTP => Orthophosphate + H+, proton + dUDP  (chloroplast)
   Genes: GRMZM2G175867_T02.CDS or GRMZM2G127230_T02.CDS or GRMZM2G110408_T01.CDS or GRMZM2G162529_T01.CDS or GRMZM2G460396_T01.CDS or GRMZM2G373175_T01.CDS or GRMZM5G866100_T01.CDS or GRMZM2G116634_T01.CDS or GRMZM2G448389_T01.CDS or GRMZM2G113093_T02.CDS or GRMZM2G035338_T02.CDS or GRMZM2G432390_T01.CDS or GRMZM2G113093_T01.CDS or GRMZM2G320325_T02.CDS or GRMZM2G162800_T01.CDS or GRMZM2G163193_T01.CDS or GRMZM2G163193_T04.CDS or GRMZM2G126361_T01.CDS or GRMZM2G373175_T02.CDS or GRMZM2G162800_T02.CDS or GRMZM2G419806_T02.CDS or GRMZM2G142383_T01.CDS or GRMZM2G111511_T01.CDS or GRMZM2G111511_T02.CDS or GRMZM2G069422_T01.CDS or GRMZM2G111511_T03.CDS or GRMZM2G156158_T01.CDS or GRMZM2G320325_T01.CDS or GRMZM2G164649_T03.CDS or GRMZM2G062854_T01.CDS or GRMZM2G320325_T03.CDS or GRMZM2G162968_T01.CDS or GRMZM2G016602_T03.CDS or GRMZM2G087598_T02.CDS or GRMZM2G043453_T02.CDS or GRMZM2G016602_T02.CDS or GRMZM2G389118_T01.CDS or GRMZM2G387383_T01.CDS or GRMZM2G156158_T02.CDS or GRMZM2G175867_T01.CDS or GRMZM5G868168_T03.CDS or GRMZM2G177070_T01.CDS or GRMZM2G113056_T02.CDS or GRMZM2G069422_T02.CDS or GRMZM2G130121_T01.CDS or GRMZM2G072865_T06.CDS or GRMZM2G448142_T01.CDS or GRMZM2G072865_T02.CDS or GRMZM2G385622_T01.CDS or GRMZM2G158024_T02.CDS or GRMZM2G463280_T01.CDS or GRMZM2G156158_T03.CDS or GRMZM2G127230_T01.CDS or GRMZM2G111511_T04.CDS or GRMZM2G463280_T02.CDS or GRMZM2G074103_T02.CDS or GRMZM2G149567_T02.CDS or GRMZM2G058954_T01.CDS or GRMZM5G868168_T01.CDS or GRMZM2G142383_T02.CDS or GRMZM2G074103_T01.CDS or GRMZM2G003984_T01.CDS or GRMZM2G164649_T04.CDS or GRMZM2G351125_T01.CDS or GRMZM2G072865_T04.CDS or GRMZM2G164649_T02.CDS or GRMZM2G009443_T01.CDS or GRMZM2G156069_T01.CDS or GRMZM2G074103_T03.CDS or GRMZM2G074103_T04.CDS or GRMZM2G123922_T01.CDS or GRMZM2G172230_T01.CDS or GRMZM2G158024_T01.CDS or GRMZM2G001084_T01.CDS or GRMZM2G111511_T05.CDS or GRMZM2G016602_T01.CDS or GRMZM2G163193_T02.CDS or GRMZM2G128434_T01.CDS or GRMZM2G448142_T03.CDS or GRMZM2G113056_T01.CDS or GRMZM2G119345_T02.CDS or GRMZM2G164649_T01.CDS or GRMZM2G004040_T01.CDS or GRMZM2G072865_T01.CDS or GRMZM2G162529_T02.CDS or GRMZM2G087598_T03.CDS or GRMZM2G419806_T03.CDS or GRMZM2G126361_T02.CDS or GRMZM2G110408_T02.CDS or GRMZM2G164835_T01.CDS or GRMZM2G072865_T03.CDS or GRMZM2G399212_T01.CDS or GRMZM2G110408_T03.CDS or GRMZM5G868168_T04.CDS or GRMZM2G035338_T01.CDS or GRMZM2G026024_T01.CDS or GRMZM2G048836_T01.CDS or GRMZM2G016602_T04.CDS or GRMZM2G011319_T01.CDS or GRMZM2G348956_T01.CDS or GRMZM2G147819_T01.CDS or GRMZM2G126361_T03.CDS or GRMZM2G444034_T01.CDS or GRMZM2G077361_T01.CDS or GRMZM5G868168_T02.CDS or GRMZM2G162800_T03.CDS or GRMZM2G448142_T02.CDS or GRMZM2G149567_T01.CDS or GRMZM2G419806_T01.CDS or GRMZM2G163193_T03.CDS or GRMZM2G119345_T01.CDS or GRMZM2G011319_T02.CDS or GRMZM2G302233_T01.CDS or GRMZM2G162282_T01.CDS or GRMZM5G808402_T01.CDS or GRMZM2G105570_T01.CDS or GRMZM2G116634_T02.CDS or GRMZM2G072865_T05.CDS or GRMZM2G043453_T01.CDS or GRMZM2G087598_T01.CDS or GRMZM2G026024_T02.CDS
   Note: Evidence and GPR from Uniprot or BRENDA

24. ATP:pseudouridine 5'-phosphotransferase (R03315), EC 2.7.1.83
   Adenosine 5-triphosphate + H+, proton + Pseudouridine => Adenosine 5-diphosphate + Pseudouridine 5'-phosphate  (chloroplast)
   Genes: Potri.004G151600 or Potri.004G152100
   Note: Evidence and GPR from Uniprot or BRENDA

25. deoxycytidine aminohydrolase (R02485), EC 3.5.4.5
   H2O, water + H+, proton + Deoxycytidine => Ammonia + Deoxyuridine  (chloroplast)
   Genes: Potri.006G150600 or Potri.018G066400
   Note: Evidence and GPR from Uniprot or BRENDA

26. dCMP aminohydrolase (R01663), EC 3.5.4.12
   H2O, water + H+, proton + dCMP => Ammonia + dUMP  (chloroplast)
   Genes: Potri.012G097800 or Potri.015G096400
   Note: Evidence and GPR from Uniprot or BRENDA

27. 5,6-dihydrouracil amidohydrolase (R02269), EC 3.5.2.2
   H2O, water + 5,6-Dihydrouracil <=> 3-Ureidopropionate  (chloroplast)
   Genes: unknown gene
   Note: Evidence and GPR from Uniprot or BRENDA

28. dCTP aminohydrolase (R02325), EC 3.5.4.13
   H2O, water + dCTP => Ammonia + 3 H+, proton + dUTP  (chloroplast)
   Note: Evidence and GPR from Uniprot or BRENDA

29. GTP:cytidine 5'-phosphotransferase (R00517), EC 2.7.1.48
   Guanosine triphosphate + Cytidine => Guanosine diphosphate + Cytidine 5-monophosphate + H+, proton  (chloroplast)
   Genes: At3g27190 or At5g40870
   Note: Imported from aragem model, gpr from Uniprot

30. ATP:UDP phosphotransferase (R00156), EC 2.7.4.6
   Adenosine 5-triphosphate + Uridine diphosphate => Adenosine 5-diphosphate + Uridine triphosphate  (chloroplast)
   Genes: LOC147449421 [GOP47_0010487]

31. 2'-deoxyuridine 5'-diphosphate:oxidized-thioredoxin 2'-oxidoreductase (R02018), EC 1.17.4.1
   Uridine diphosphate + Thioredoxin => H2O, water + dUDP + Thioredoxin disulfide  (chloroplast)
   Note: Evidence and GPR from Uniprot or BRENDA

Genes: LOC147449421, At3g18680, At3g27190, At5g40870, At4g11010, At5g63310, At4g23900, A0A699GDF5, At3g53900, At3g17810, GRMZM2G044819_T01.CDS, GRMZM2G044819_T02.CDS, GRMZM2G044819_T03.CDS, GRMZM2G175867_T02.CDS, GRMZM2G127230_T02.CDS, GRMZM2G110408_T01.CDS, GRMZM2G162529_T01.CDS, GRMZM2G460396_T01.CDS, GRMZM2G373175_T01.CDS, GRMZM5G866100_T01.CDS, GRMZM2G116634_T01.CDS, GRMZM2G448389_T01.CDS, GRMZM2G113093_T02.CDS, GRMZM2G035338_T02.CDS, GRMZM2G432390_T01.CDS, GRMZM2G113093_T01.CDS, GRMZM2G320325_T02.CDS, GRMZM2G162800_T01.CDS, GRMZM2G163193_T01.CDS, GRMZM2G163193_T04.CDS, GRMZM2G126361_T01.CDS, GRMZM2G373175_T02.CDS, GRMZM2G162800_T02.CDS, GRMZM2G419806_T02.CDS, GRMZM2G142383_T01.CDS, GRMZM2G111511_T01.CDS, GRMZM2G111511_T02.CDS, GRMZM2G069422_T01.CDS, GRMZM2G111511_T03.CDS, GRMZM2G156158_T01.CDS, GRMZM2G320325_T01.CDS, GRMZM2G164649_T03.CDS, GRMZM2G062854_T01.CDS, GRMZM2G320325_T03.CDS, GRMZM2G162968_T01.CDS, GRMZM2G016602_T03.CDS, GRMZM2G087598_T02.CDS, GRMZM2G043453_T02.CDS, GRMZM2G016602_T02.CDS, GRMZM2G389118_T01.CDS, GRMZM2G387383_T01.CDS, GRMZM2G156158_T02.CDS, GRMZM2G175867_T01.CDS, GRMZM5G868168_T03.CDS, GRMZM2G177070_T01.CDS, GRMZM2G113056_T02.CDS, GRMZM2G069422_T02.CDS, GRMZM2G130121_T01.CDS, GRMZM2G072865_T06.CDS, GRMZM2G448142_T01.CDS, GRMZM2G072865_T02.CDS, GRMZM2G385622_T01.CDS, GRMZM2G158024_T02.CDS, GRMZM2G463280_T01.CDS, GRMZM2G156158_T03.CDS, GRMZM2G127230_T01.CDS, GRMZM2G111511_T04.CDS, GRMZM2G463280_T02.CDS, GRMZM2G074103_T02.CDS, GRMZM2G149567_T02.CDS, GRMZM2G058954_T01.CDS, GRMZM5G868168_T01.CDS, GRMZM2G142383_T02.CDS, GRMZM2G074103_T01.CDS, GRMZM2G003984_T01.CDS, GRMZM2G164649_T04.CDS, GRMZM2G351125_T01.CDS, GRMZM2G072865_T04.CDS, GRMZM2G164649_T02.CDS, GRMZM2G009443_T01.CDS, GRMZM2G156069_T01.CDS, GRMZM2G074103_T03.CDS, GRMZM2G074103_T04.CDS, GRMZM2G123922_T01.CDS, GRMZM2G172230_T01.CDS, GRMZM2G158024_T01.CDS, GRMZM2G001084_T01.CDS, GRMZM2G111511_T05.CDS, GRMZM2G016602_T01.CDS, GRMZM2G163193_T02.CDS, GRMZM2G128434_T01.CDS, GRMZM2G448142_T03.CDS, GRMZM2G113056_T01.CDS, GRMZM2G119345_T02.CDS, GRMZM2G164649_T01.CDS, GRMZM2G004040_T01.CDS, GRMZM2G072865_T01.CDS, GRMZM2G162529_T02.CDS, GRMZM2G087598_T03.CDS, GRMZM2G419806_T03.CDS, GRMZM2G126361_T02.CDS, GRMZM2G110408_T02.CDS, GRMZM2G164835_T01.CDS, GRMZM2G072865_T03.CDS, GRMZM2G399212_T01.CDS, GRMZM2G110408_T03.CDS, GRMZM5G868168_T04.CDS, GRMZM2G035338_T01.CDS, GRMZM2G026024_T01.CDS, GRMZM2G048836_T01.CDS, GRMZM2G016602_T04.CDS, GRMZM2G011319_T01.CDS, GRMZM2G348956_T01.CDS, GRMZM2G147819_T01.CDS, GRMZM2G126361_T03.CDS, GRMZM2G444034_T01.CDS, GRMZM2G077361_T01.CDS, GRMZM5G868168_T02.CDS, GRMZM2G162800_T03.CDS, GRMZM2G448142_T02.CDS, GRMZM2G149567_T01.CDS, GRMZM2G419806_T01.CDS, GRMZM2G163193_T03.CDS, GRMZM2G119345_T01.CDS, GRMZM2G011319_T02.CDS, GRMZM2G302233_T01.CDS, GRMZM2G162282_T01.CDS, GRMZM5G808402_T01.CDS, GRMZM2G105570_T01.CDS, GRMZM2G116634_T02.CDS, GRMZM2G072865_T05.CDS, GRMZM2G043453_T01.CDS, GRMZM2G087598_T01.CDS, GRMZM2G026024_T02.CDS, GRMZM2G003109_T01.CDS, GRMZM2G161337_T02.CDS, GRMZM2G161337_T01.CDS, GRMZM2G161337_T03.CDS, AC206201.3_FGT004.CDS, Potri.006G150600, Potri.018G066400, Potri.004G151600, Potri.004G152100, Potri.013G154200, Potri.009G048600, Potri.002G014366, Potri.005G199300, Potri.002G014432, Potri.005G247000, Potri.001G254001, Potri.012G097800, Potri.015G096400